Heme O biosynthesis in Sphingomonas leidyi

Class: Porphyrin-containing compound metabolism. Proteins placed by automatic annotation (unreviewed entries).

Sub-pathway: heme O from protoheme
Step 1 of 1: heme o synthase (EC 2.5.1.141). Genes: ctaB (FHR20_003035, A0A7X5ZX22)
  heme b + (2E,6E)-farnesyl diphosphate + H2O = Fe(II)-heme o + diphosphate [RHEA:28070]
